# Protein modification > phosphorylation > TKL protein kinase superfamily > MLK protein kinase families > protein kinase (MLK-II)

Organism: Physcomitrium patens
Source: MapMan bin assignment (PLAZA 5.0)

Genes assigned to this bin (1):
- LOC112272735 (protein KINASE OF THE OUTER CHLOROPLAST MEMBRANE 1)

Identifier: 18.4.1.31.2
Parent bin: Protein modification > phosphorylation > TKL protein kinase superfamily > MLK protein kinase families
